Thauera aromatica K172

Carbohydrate-active enzymes of this genome, by CAZy family (locus or protein name [GenBank protein]).
Taxonomy ID: 44139
Lineage: cellular organisms; Bacteria; Pseudomonadati; Pseudomonadota; Betaproteobacteria; Rhodocyclales; Zoogloeaceae; Thauera; Thauera aromatica
Glycoside Hydrolases (GH) in 19 proteins; GlycosylTransferases (GT) in 24 proteins; Carbohydrate Esterases (CE) in 1 proteins; Carbohydrate-Binding Modules (CBM) in 3 proteins

GH3 (1): Tharo_1622 [AVR88539.1]
GH17 (1): Tharo_2187 [AVR89085.1]
GH17+GT2 (1): Tharo_2188 [AVR89086.1]
GH23 (4): Tharo_2975 [AVR89856.1]; Tharo_1939 [AVR88845.1]; Tharo_2344 [AVR89241.1]; Tharo_0860 [AVR87802.1]
GH23+CBM50 (1): Tharo_2168 [AVR89071.1]
GH24 (1): Tharo_2106 [AVR89009.1]
GH73 (1): Tharo_0338 [AVR87288.1]
GH102 (1): Tharo_0513 [AVR87457.1]
GH103 (3): Tharo_1844 (fragment) [AVR88751.1]; Tharo_1236 [AVR88165.1]; Tharo_1845 (fragment) [AVR88752.1]
GH171 (1): Tharo_3053 [AVR89934.1]
GHnc (4): Tharo_3422 [AVR90303.1]; Tharo_0709 [AVR87651.1]; Tharo_0141 [AVR87093.1]; Tharo_1504 [AVR88428.1]
GT2 (3): Tharo_2575 [AVR89471.1]; Tharo_2247 [AVR89145.1]; Tharo_0853 (fragment) [AVR87795.1]
GT4 (6): Tharo_0943 [AVR87885.1]; Tharo_2012 [AVR88916.1]; Tharo_2248 [AVR89146.1]; Tharo_3247 [AVR90128.1]; Tharo_0937 [AVR87879.1]; Tharo_3026 [AVR89907.1]
GT4+GT2 (1): Tharo_0932 [AVR87874.1]
GT4+GT4 (1): Tharo_0942 [AVR87884.1]
GT9 (2): Tharo_3245 [AVR90126.1]; Tharo_3246 [AVR90127.1]
GT19 (1): Tharo_2054 [AVR88957.1]
GT20 (1): Tharo_3048 (fragment) [AVR89929.1]
GT28 (1): Tharo_0924 [AVR87866.1]
GT30 (1): Tharo_0896 [AVR87838.1]
GT51 (2): Tharo_0822 [AVR87764.1]; Tharo_0491 [AVR87440.1]
GT104 (1): Tharo_0048 [AVR87000.1]
GT119 (2): Tharo_0140 [AVR87092.1]; Tharo_0923 [AVR87865.1]
CE11 (1): Tharo_0930 [AVR87872.1]
CBM50 (2): Tharo_1233 [AVR88162.1]; Tharo_0056 [AVR87008.1]